Cell cycle organisation > mitosis and meiosis > sister chromatid separation > cohesin establishment
Glycine max, MapMan bin assignment (PLAZA 5.0)

Identifier: 13.3.4.3
Parent bin: Cell cycle organisation > mitosis and meiosis > sister chromatid separation
Child terms with annotated genes: Cell cycle organisation > mitosis and meiosis > sister chromatid separation > cohesin establishment > cohesin cofactor (WAPL) (3); Cell cycle organisation > mitosis and meiosis > sister chromatid separation > cohesin establishment > cohesin cofactor (PDS5) (14); Cell cycle organisation > mitosis and meiosis > sister chromatid separation > cohesin establishment > N-acetyltransferase cohesin cofactor (CTF7) (2)

Cell cycle organisation > mitosis and meiosis > sister chromatid separation > cohesin establishment > cohesin cofactor (WAPL) (3):
- LOC100786330 (uncharacterized LOC100786330)
- LOC100789737 (wings apart-like protein 1)
- LOC100806542 (wings apart-like protein 1)

Cell cycle organisation > mitosis and meiosis > sister chromatid separation > cohesin establishment > cohesin cofactor (PDS5) (14):
LOC102665410, LOC100781036, LOC100527580, LOC100775397, LOC100818050, LOC100777822, LOC100797921, LOC100816692, LOC102661422, LOC100797685, LOC100790092, B12, LOC100812058, LOC100809147

Cell cycle organisation > mitosis and meiosis > sister chromatid separation > cohesin establishment > N-acetyltransferase cohesin cofactor (CTF7) (2):
LOC100809303, LOC100811441
